ecModel_batch_improved (Yeast-Species-GEMs, ec_Kluyveromyces_marxianus_GEM): Reactions with no subsystem (part 11 of 18)
Organism: Kluyveromyces marxianus
3448 reactions and 616 genes.

reaction | equation | compartment | EC | gene rule | PMID
inositolphosphotransferase (PI (1-18:0, 2-18:1) MIPC-D (C26)) | mannosylinositol phosphorylceramide D (C26) [Golgi] + 1-phosphatidyl-1D-myo-inositol (1-18:0, 2-18:1) [Golgi membrane] => inositol phosphomannosylinositol phosphoceramide D (C26) [Golgi] + diglyceride (1-18:0, 2-18:1) [Golgi membrane] | several | 2.-.-.- | W0T4F4_KLUMD | -
IPC synthase (PI (1-18:0, 2-18:1) ceramide-1 (C24)) | ceramide-1 (C24) [Golgi] + 1-phosphatidyl-1D-myo-inositol (1-18:0, 2-18:1) [Golgi membrane] => inositol-P-ceramide A (C24) [Golgi] + diglyceride (1-18:0, 2-18:1) [Golgi membrane] | several | 2.-.-.- | W0TGD4_KLUMD and W0T6X3_KLUMD | -
IPC synthase (PI (1-18:0, 2-18:1) ceramide-1 (C26)) | ceramide-1 (C26) [Golgi] + 1-phosphatidyl-1D-myo-inositol (1-18:0, 2-18:1) [Golgi membrane] => inositol-P-ceramide A (C26) [Golgi] + diglyceride (1-18:0, 2-18:1) [Golgi membrane] | several | 2.-.-.- | W0TGD4_KLUMD and W0T6X3_KLUMD | -
IPC synthase (PI (1-18:0, 2-18:1) ceramide-2 (C24)) | ceramide-2 (C24) [Golgi] + 1-phosphatidyl-1D-myo-inositol (1-18:0, 2-18:1) [Golgi membrane] => inositol-P-ceramide B (C24) [Golgi] + diglyceride (1-18:0, 2-18:1) [Golgi membrane] | several | 2.-.-.- | W0TGD4_KLUMD and W0T6X3_KLUMD | -
IPC synthase (PI (1-18:0, 2-18:1) ceramide-2 (C26)) | ceramide-2 (C26) [Golgi] + 1-phosphatidyl-1D-myo-inositol (1-18:0, 2-18:1) [Golgi membrane] => inositol-P-ceramide B (C26) [Golgi] + diglyceride (1-18:0, 2-18:1) [Golgi membrane] | several | 2.-.-.- | W0TGD4_KLUMD and W0T6X3_KLUMD | -
1-phosphatidyl-1D-myo-inositol (1-18:0, 2-18:1) transport, ER membrane-Golgi membrane (reversible) | 1-phosphatidyl-1D-myo-inositol (1-18:0, 2-18:1) [Golgi membrane] => 1-phosphatidyl-1D-myo-inositol (1-18:0, 2-18:1) [endoplasmic reticulum membrane] | several | - | - | -
1-phosphatidyl-1D-myo-inositol (1-18:0, 2-18:1) transport, ER membrane-vacuolar membrane | 1-phosphatidyl-1D-myo-inositol (1-18:0, 2-18:1) [endoplasmic reticulum membrane] => 1-phosphatidyl-1D-myo-inositol (1-18:0, 2-18:1) [vacuolar membrane] | several | - | - | -
1-phosphatidyl-1D-myo-inositol (1-18:0, 2-18:1) transport, ER membrane-vacuolar membrane (reversible) | 1-phosphatidyl-1D-myo-inositol (1-18:0, 2-18:1) [vacuolar membrane] => 1-phosphatidyl-1D-myo-inositol (1-18:0, 2-18:1) [endoplasmic reticulum membrane] | several | - | - | -
1-phosphatidyl-1D-myo-inositol (1-18:0, 2-18:1) transport, ER membrane-cell envelope | 1-phosphatidyl-1D-myo-inositol (1-18:0, 2-18:1) [endoplasmic reticulum membrane] => 1-phosphatidyl-1D-myo-inositol (1-18:0, 2-18:1) [cell envelope] | several | - | - | -
1-phosphatidyl-1D-myo-inositol (1-18:0, 2-18:1) transport, ER membrane-cell envelope (reversible) | 1-phosphatidyl-1D-myo-inositol (1-18:0, 2-18:1) [cell envelope] => 1-phosphatidyl-1D-myo-inositol (1-18:0, 2-18:1) [endoplasmic reticulum membrane] | several | - | - | -
1-phosphatidyl-1D-myo-inositol (1-18:0, 2-18:1) transport, ER membrane-nucleus | 1-phosphatidyl-1D-myo-inositol (1-18:0, 2-18:1) [endoplasmic reticulum membrane] => 1-phosphatidyl-1D-myo-inositol (1-18:0, 2-18:1) [nucleus] | several | - | - | -
1-phosphatidyl-1D-myo-inositol (1-18:0, 2-18:1) transport, ER membrane-nucleus (reversible) | 1-phosphatidyl-1D-myo-inositol (1-18:0, 2-18:1) [nucleus] => 1-phosphatidyl-1D-myo-inositol (1-18:0, 2-18:1) [endoplasmic reticulum membrane] | several | - | - | -
lysoPI acyltransferase (1-18:0, 2-18:1), ER membrane (reversible) | CoA + 1-phosphatidyl-1D-myo-inositol (1-18:0, 2-18:1) => stearoyl-CoA + sn-2-acyl-1-lysophosphatidylinositol (18:1) | endoplasmic reticulum membrane | 2.3.-.- | W0TCZ1_KLUMD | -
stearoyl-CoA transport, cytoplasm-ER membrane (reversible) | stearoyl-CoA [endoplasmic reticulum membrane] => stearoyl-CoA [cytoplasm] | several | - | - | -
stearoyl-CoA transport, cytoplasm-ER membrane | stearoyl-CoA [cytoplasm] => stearoyl-CoA [endoplasmic reticulum membrane] | several | - | - | -
stearoyl-CoA transport, cytoplasm-lipid particle | stearoyl-CoA [cytoplasm] => stearoyl-CoA [lipid particle] | several | - | - | -
stearoyl-CoA transport, cytoplasm-lipid particle (reversible) | stearoyl-CoA [lipid particle] => stearoyl-CoA [cytoplasm] | several | - | - | -
sn-2-acyl-1-lysophosphatidylinositol (18:1) [endoplasmic reticulum membrane] SLIME rxn | sn-2-acyl-1-lysophosphatidylinositol (18:1) [endoplasmic reticulum membrane] => 0.592621 sn-2-acyl-1-lysophosphatidylinositol backbone [endoplasmic reticulum membrane] + 0.282467 C18:1 chain [cytoplasm] | several | - | - | -
sn-2-acyl-1-lysophosphatidylinositol transport | sn-2-acyl-1-lysophosphatidylinositol backbone [endoplasmic reticulum membrane] => sn-2-acyl-1-lysophosphatidylinositol backbone [cytoplasm] | several | - | - | -
1-phosphatidyl-1D-myo-inositol (1-18:0, 2-18:1) transport, cytoplasm-ER membrane (reversible) | 1-phosphatidyl-1D-myo-inositol (1-18:0, 2-18:1) [endoplasmic reticulum membrane] => 1-phosphatidyl-1D-myo-inositol (1-18:0, 2-18:1) [cytoplasm] | several | - | - | -
1-phosphatidyl-1D-myo-inositol (1-18:0, 2-18:1) [cytoplasm] SLIME rxn | 1-phosphatidyl-1D-myo-inositol (1-18:0, 2-18:1) => 0.865136 1-phosphatidyl-1D-myo-inositol backbone + 0.284483 C18:0 chain + 0.282467 C18:1 chain | cytoplasm | - | - | -
1-phosphatidyl-1D-myo-inositol (1-18:0, 2-18:1) transport, cytoplasm-ER membrane | 1-phosphatidyl-1D-myo-inositol (1-18:0, 2-18:1) [cytoplasm] => 1-phosphatidyl-1D-myo-inositol (1-18:0, 2-18:1) [endoplasmic reticulum membrane] | several | - | - | -
sn-2-acyl-1-lysophosphatidylinositol (16:1) [endoplasmic reticulum membrane] SLIME rxn | sn-2-acyl-1-lysophosphatidylinositol (16:1) [endoplasmic reticulum membrane] => 0.564567 sn-2-acyl-1-lysophosphatidylinositol backbone [endoplasmic reticulum membrane] + 0.254413 C16:1 chain [cytoplasm] | several | - | - | -
1-phosphatidyl-1D-myo-inositol (1-18:0, 2-16:1) transport, cytoplasm-ER membrane (reversible) | 1-phosphatidyl-1D-myo-inositol (1-18:0, 2-16:1) [endoplasmic reticulum membrane] => 1-phosphatidyl-1D-myo-inositol (1-18:0, 2-16:1) [cytoplasm] | several | - | - | -
1-phosphatidyl-1D-myo-inositol (1-18:0, 2-16:1) [cytoplasm] SLIME rxn | 1-phosphatidyl-1D-myo-inositol (1-18:0, 2-16:1) => 0.837082 1-phosphatidyl-1D-myo-inositol backbone + 0.254413 C16:1 chain + 0.284483 C18:0 chain | cytoplasm | - | - | -
1-phosphatidyl-1D-myo-inositol (1-18:0, 2-16:1) transport, cytoplasm-ER membrane | 1-phosphatidyl-1D-myo-inositol (1-18:0, 2-16:1) [cytoplasm] => 1-phosphatidyl-1D-myo-inositol (1-18:0, 2-16:1) [endoplasmic reticulum membrane] | several | - | - | -
PI 3,5-P2 phosphatase (1-16:0, 2-16:1), vacuolar membrane | H2O + 1-phosphatidyl-1D-myo-inositol 3,5-bisphosphate (1-16:0, 2-16:1) => phosphate + 1-phosphatidyl-1D-myo-inositol 3-phosphate (1-16:0, 2-16:1) | vacuolar membrane | 3.1.3.- | W0TIG2_KLUMD and W0T6P1_KLUMD | -
1-phosphatidyl-1D-myo-inositol 3-phosphate (1-16:0, 2-16:1) transport, vacuolar membrane-ER membrane | 1-phosphatidyl-1D-myo-inositol 3-phosphate (1-16:0, 2-16:1) [vacuolar membrane] => 1-phosphatidyl-1D-myo-inositol 3-phosphate (1-16:0, 2-16:1) [endoplasmic reticulum membrane] | several | - | - | -
1-phosphatidyl-1D-myo-inositol 3-phosphate (1-16:0, 2-16:1) transport, vacuolar membrane-ER membrane (reversible) | 1-phosphatidyl-1D-myo-inositol 3-phosphate (1-16:0, 2-16:1) [endoplasmic reticulum membrane] => 1-phosphatidyl-1D-myo-inositol 3-phosphate (1-16:0, 2-16:1) [vacuolar membrane] | several | - | - | -
1-phosphatidyl-1D-myo-inositol 3-phosphate (1-16:0, 2-16:1) transport, vacuolar membrane-Golgi membrane | 1-phosphatidyl-1D-myo-inositol 3-phosphate (1-16:0, 2-16:1) [vacuolar membrane] => 1-phosphatidyl-1D-myo-inositol 3-phosphate (1-16:0, 2-16:1) [Golgi membrane] | several | - | - | -
1-phosphatidyl-1D-myo-inositol 3-phosphate (1-16:0, 2-16:1) transport, vacuolar membrane-Golgi membrane (reversible) | 1-phosphatidyl-1D-myo-inositol 3-phosphate (1-16:0, 2-16:1) [Golgi membrane] => 1-phosphatidyl-1D-myo-inositol 3-phosphate (1-16:0, 2-16:1) [vacuolar membrane] | several | - | - | -
PI 3,5-P2 phosphatase (1-16:1, 2-16:1), vacuolar membrane | H2O + 1-phosphatidyl-1D-myo-inositol 3,5-bisphosphate (1-16:1, 2-16:1) => phosphate + 1-phosphatidyl-1D-myo-inositol 3-phosphate (1-16:1, 2-16:1) | vacuolar membrane | 3.1.3.- | W0TIG2_KLUMD and W0T6P1_KLUMD | -
1-phosphatidyl-1D-myo-inositol 3-phosphate (1-16:1, 2-16:1) transport, vacuolar membrane-ER membrane | 1-phosphatidyl-1D-myo-inositol 3-phosphate (1-16:1, 2-16:1) [vacuolar membrane] => 1-phosphatidyl-1D-myo-inositol 3-phosphate (1-16:1, 2-16:1) [endoplasmic reticulum membrane] | several | - | - | -
1-phosphatidyl-1D-myo-inositol 3-phosphate (1-16:1, 2-16:1) transport, vacuolar membrane-ER membrane (reversible) | 1-phosphatidyl-1D-myo-inositol 3-phosphate (1-16:1, 2-16:1) [endoplasmic reticulum membrane] => 1-phosphatidyl-1D-myo-inositol 3-phosphate (1-16:1, 2-16:1) [vacuolar membrane] | several | - | - | -
1-phosphatidyl-1D-myo-inositol 3-phosphate (1-16:1, 2-16:1) transport, vacuolar membrane-Golgi membrane | 1-phosphatidyl-1D-myo-inositol 3-phosphate (1-16:1, 2-16:1) [vacuolar membrane] => 1-phosphatidyl-1D-myo-inositol 3-phosphate (1-16:1, 2-16:1) [Golgi membrane] | several | - | - | -
1-phosphatidyl-1D-myo-inositol 3-phosphate (1-16:1, 2-16:1) transport, vacuolar membrane-Golgi membrane (reversible) | 1-phosphatidyl-1D-myo-inositol 3-phosphate (1-16:1, 2-16:1) [Golgi membrane] => 1-phosphatidyl-1D-myo-inositol 3-phosphate (1-16:1, 2-16:1) [vacuolar membrane] | several | - | - | -
PI 3,5-P2 phosphatase (1-18:0, 2-16:1), vacuolar membrane | H2O + 1-phosphatidyl-1D-myo-inositol 3,5-bisphosphate (1-18:0, 2-16:1) => phosphate + 1-phosphatidyl-1D-myo-inositol 3-phosphate (1-18:0, 2-16:1) | vacuolar membrane | 3.1.3.- | W0TIG2_KLUMD and W0T6P1_KLUMD | -
1-phosphatidyl-1D-myo-inositol 3-phosphate (1-18:0, 2-16:1) transport, vacuolar membrane-ER membrane | 1-phosphatidyl-1D-myo-inositol 3-phosphate (1-18:0, 2-16:1) [vacuolar membrane] => 1-phosphatidyl-1D-myo-inositol 3-phosphate (1-18:0, 2-16:1) [endoplasmic reticulum membrane] | several | - | - | -
1-phosphatidyl-1D-myo-inositol 3-phosphate (1-18:0, 2-16:1) transport, vacuolar membrane-ER membrane (reversible) | 1-phosphatidyl-1D-myo-inositol 3-phosphate (1-18:0, 2-16:1) [endoplasmic reticulum membrane] => 1-phosphatidyl-1D-myo-inositol 3-phosphate (1-18:0, 2-16:1) [vacuolar membrane] | several | - | - | -
1-phosphatidyl-1D-myo-inositol 3-phosphate (1-18:0, 2-16:1) transport, vacuolar membrane-Golgi membrane | 1-phosphatidyl-1D-myo-inositol 3-phosphate (1-18:0, 2-16:1) [vacuolar membrane] => 1-phosphatidyl-1D-myo-inositol 3-phosphate (1-18:0, 2-16:1) [Golgi membrane] | several | - | - | -
1-phosphatidyl-1D-myo-inositol 3-phosphate (1-18:0, 2-16:1) transport, vacuolar membrane-Golgi membrane (reversible) | 1-phosphatidyl-1D-myo-inositol 3-phosphate (1-18:0, 2-16:1) [Golgi membrane] => 1-phosphatidyl-1D-myo-inositol 3-phosphate (1-18:0, 2-16:1) [vacuolar membrane] | several | - | - | -
PI 3,5-P2 phosphatase (1-18:1, 2-16:1), vacuolar membrane | H2O + 1-phosphatidyl-1D-myo-inositol 3,5-bisphosphate (1-18:1, 2-16:1) => phosphate + 1-phosphatidyl-1D-myo-inositol 3-phosphate (1-18:1, 2-16:1) | vacuolar membrane | 3.1.3.- | W0TIG2_KLUMD and W0T6P1_KLUMD | -
1-phosphatidyl-1D-myo-inositol 3-phosphate (1-18:1, 2-16:1) transport, vacuolar membrane-ER membrane | 1-phosphatidyl-1D-myo-inositol 3-phosphate (1-18:1, 2-16:1) [vacuolar membrane] => 1-phosphatidyl-1D-myo-inositol 3-phosphate (1-18:1, 2-16:1) [endoplasmic reticulum membrane] | several | - | - | -
1-phosphatidyl-1D-myo-inositol 3-phosphate (1-18:1, 2-16:1) transport, vacuolar membrane-ER membrane (reversible) | 1-phosphatidyl-1D-myo-inositol 3-phosphate (1-18:1, 2-16:1) [endoplasmic reticulum membrane] => 1-phosphatidyl-1D-myo-inositol 3-phosphate (1-18:1, 2-16:1) [vacuolar membrane] | several | - | - | -
1-phosphatidyl-1D-myo-inositol 3-phosphate (1-18:1, 2-16:1) transport, vacuolar membrane-Golgi membrane | 1-phosphatidyl-1D-myo-inositol 3-phosphate (1-18:1, 2-16:1) [vacuolar membrane] => 1-phosphatidyl-1D-myo-inositol 3-phosphate (1-18:1, 2-16:1) [Golgi membrane] | several | - | - | -
1-phosphatidyl-1D-myo-inositol 3-phosphate (1-18:1, 2-16:1) transport, vacuolar membrane-Golgi membrane (reversible) | 1-phosphatidyl-1D-myo-inositol 3-phosphate (1-18:1, 2-16:1) [Golgi membrane] => 1-phosphatidyl-1D-myo-inositol 3-phosphate (1-18:1, 2-16:1) [vacuolar membrane] | several | - | - | -
PI 3,5-P2 phosphatase (1-16:0, 2-18:1), vacuolar membrane | H2O + 1-phosphatidyl-1D-myo-inositol 3,5-bisphosphate (1-16:0, 2-18:1) => phosphate + 1-phosphatidyl-1D-myo-inositol 3-phosphate (1-16:0, 2-18:1) | vacuolar membrane | 3.1.3.- | W0TIG2_KLUMD and W0T6P1_KLUMD | -
1-phosphatidyl-1D-myo-inositol 3-phosphate (1-16:0, 2-18:1) transport, vacuolar membrane-ER membrane | 1-phosphatidyl-1D-myo-inositol 3-phosphate (1-16:0, 2-18:1) [vacuolar membrane] => 1-phosphatidyl-1D-myo-inositol 3-phosphate (1-16:0, 2-18:1) [endoplasmic reticulum membrane] | several | - | - | -
1-phosphatidyl-1D-myo-inositol 3-phosphate (1-16:0, 2-18:1) transport, vacuolar membrane-ER membrane (reversible) | 1-phosphatidyl-1D-myo-inositol 3-phosphate (1-16:0, 2-18:1) [endoplasmic reticulum membrane] => 1-phosphatidyl-1D-myo-inositol 3-phosphate (1-16:0, 2-18:1) [vacuolar membrane] | several | - | - | -
1-phosphatidyl-1D-myo-inositol 3-phosphate (1-16:0, 2-18:1) transport, vacuolar membrane-Golgi membrane | 1-phosphatidyl-1D-myo-inositol 3-phosphate (1-16:0, 2-18:1) [vacuolar membrane] => 1-phosphatidyl-1D-myo-inositol 3-phosphate (1-16:0, 2-18:1) [Golgi membrane] | several | - | - | -
1-phosphatidyl-1D-myo-inositol 3-phosphate (1-16:0, 2-18:1) transport, vacuolar membrane-Golgi membrane (reversible) | 1-phosphatidyl-1D-myo-inositol 3-phosphate (1-16:0, 2-18:1) [Golgi membrane] => 1-phosphatidyl-1D-myo-inositol 3-phosphate (1-16:0, 2-18:1) [vacuolar membrane] | several | - | - | -
PI 3,5-P2 phosphatase (1-16:1, 2-18:1), vacuolar membrane | H2O + 1-phosphatidyl-1D-myo-inositol 3,5-bisphosphate (1-16:1, 2-18:1) => phosphate + 1-phosphatidyl-1D-myo-inositol 3-phosphate (1-16:1, 2-18:1) | vacuolar membrane | 3.1.3.- | W0TIG2_KLUMD and W0T6P1_KLUMD | -
1-phosphatidyl-1D-myo-inositol 3-phosphate (1-16:1, 2-18:1) transport, vacuolar membrane-ER membrane | 1-phosphatidyl-1D-myo-inositol 3-phosphate (1-16:1, 2-18:1) [vacuolar membrane] => 1-phosphatidyl-1D-myo-inositol 3-phosphate (1-16:1, 2-18:1) [endoplasmic reticulum membrane] | several | - | - | -
1-phosphatidyl-1D-myo-inositol 3-phosphate (1-16:1, 2-18:1) transport, vacuolar membrane-ER membrane (reversible) | 1-phosphatidyl-1D-myo-inositol 3-phosphate (1-16:1, 2-18:1) [endoplasmic reticulum membrane] => 1-phosphatidyl-1D-myo-inositol 3-phosphate (1-16:1, 2-18:1) [vacuolar membrane] | several | - | - | -
1-phosphatidyl-1D-myo-inositol 3-phosphate (1-16:1, 2-18:1) transport, vacuolar membrane-Golgi membrane | 1-phosphatidyl-1D-myo-inositol 3-phosphate (1-16:1, 2-18:1) [vacuolar membrane] => 1-phosphatidyl-1D-myo-inositol 3-phosphate (1-16:1, 2-18:1) [Golgi membrane] | several | - | - | -
1-phosphatidyl-1D-myo-inositol 3-phosphate (1-16:1, 2-18:1) transport, vacuolar membrane-Golgi membrane (reversible) | 1-phosphatidyl-1D-myo-inositol 3-phosphate (1-16:1, 2-18:1) [Golgi membrane] => 1-phosphatidyl-1D-myo-inositol 3-phosphate (1-16:1, 2-18:1) [vacuolar membrane] | several | - | - | -
PI 3,5-P2 phosphatase (1-18:0, 2-18:1), vacuolar membrane | H2O + 1-phosphatidyl-1D-myo-inositol 3,5-bisphosphate (1-18:0, 2-18:1) => phosphate + 1-phosphatidyl-1D-myo-inositol 3-phosphate (1-18:0, 2-18:1) | vacuolar membrane | 3.1.3.- | W0TIG2_KLUMD and W0T6P1_KLUMD | -
1-phosphatidyl-1D-myo-inositol 3-phosphate (1-18:0, 2-18:1) transport, vacuolar membrane-ER membrane | 1-phosphatidyl-1D-myo-inositol 3-phosphate (1-18:0, 2-18:1) [vacuolar membrane] => 1-phosphatidyl-1D-myo-inositol 3-phosphate (1-18:0, 2-18:1) [endoplasmic reticulum membrane] | several | - | - | -
1-phosphatidyl-1D-myo-inositol 3-phosphate (1-18:0, 2-18:1) transport, vacuolar membrane-ER membrane (reversible) | 1-phosphatidyl-1D-myo-inositol 3-phosphate (1-18:0, 2-18:1) [endoplasmic reticulum membrane] => 1-phosphatidyl-1D-myo-inositol 3-phosphate (1-18:0, 2-18:1) [vacuolar membrane] | several | - | - | -
1-phosphatidyl-1D-myo-inositol 3-phosphate (1-18:0, 2-18:1) transport, vacuolar membrane-Golgi membrane | 1-phosphatidyl-1D-myo-inositol 3-phosphate (1-18:0, 2-18:1) [vacuolar membrane] => 1-phosphatidyl-1D-myo-inositol 3-phosphate (1-18:0, 2-18:1) [Golgi membrane] | several | - | - | -
1-phosphatidyl-1D-myo-inositol 3-phosphate (1-18:0, 2-18:1) transport, vacuolar membrane-Golgi membrane (reversible) | 1-phosphatidyl-1D-myo-inositol 3-phosphate (1-18:0, 2-18:1) [Golgi membrane] => 1-phosphatidyl-1D-myo-inositol 3-phosphate (1-18:0, 2-18:1) [vacuolar membrane] | several | - | - | -
PI 3,5-P2 phosphatase (1-18:1, 2-18:1), vacuolar membrane | H2O + 1-phosphatidyl-1D-myo-inositol 3,5-bisphosphate (1-18:1, 2-18:1) => phosphate + 1-phosphatidyl-1D-myo-inositol 3-phosphate (1-18:1, 2-18:1) | vacuolar membrane | 3.1.3.- | W0TIG2_KLUMD and W0T6P1_KLUMD | -
1-phosphatidyl-1D-myo-inositol 3-phosphate (1-18:1, 2-18:1) transport, vacuolar membrane-ER membrane | 1-phosphatidyl-1D-myo-inositol 3-phosphate (1-18:1, 2-18:1) [vacuolar membrane] => 1-phosphatidyl-1D-myo-inositol 3-phosphate (1-18:1, 2-18:1) [endoplasmic reticulum membrane] | several | - | - | -
1-phosphatidyl-1D-myo-inositol 3-phosphate (1-18:1, 2-18:1) transport, vacuolar membrane-ER membrane (reversible) | 1-phosphatidyl-1D-myo-inositol 3-phosphate (1-18:1, 2-18:1) [endoplasmic reticulum membrane] => 1-phosphatidyl-1D-myo-inositol 3-phosphate (1-18:1, 2-18:1) [vacuolar membrane] | several | - | - | -
1-phosphatidyl-1D-myo-inositol 3-phosphate (1-18:1, 2-18:1) transport, vacuolar membrane-Golgi membrane | 1-phosphatidyl-1D-myo-inositol 3-phosphate (1-18:1, 2-18:1) [vacuolar membrane] => 1-phosphatidyl-1D-myo-inositol 3-phosphate (1-18:1, 2-18:1) [Golgi membrane] | several | - | - | -
1-phosphatidyl-1D-myo-inositol 3-phosphate (1-18:1, 2-18:1) transport, vacuolar membrane-Golgi membrane (reversible) | 1-phosphatidyl-1D-myo-inositol 3-phosphate (1-18:1, 2-18:1) [Golgi membrane] => 1-phosphatidyl-1D-myo-inositol 3-phosphate (1-18:1, 2-18:1) [vacuolar membrane] | several | - | - | -
episteryl ester hydrolase (16:1), lipid particle | H2O + episteryl palmitoleate => H+ + palmitoleate + episterol | lipid particle | 3.1.1.13 | W0T9M9_KLUMD | -
hexadecenoate (n-C16:1) transport, cytoplasm-lipid particle (reversible) | palmitoleate [lipid particle] => palmitoleate [cytoplasm] | several | - | - | -
palmitoleate [cytoplasm] SLIME rxn | palmitoleate => 0.253405 fatty acid backbone + 0.254413 C16:1 chain | cytoplasm | - | - | -
fatty acid transport | palmitoleate [cytoplasm] => palmitoleate [peroxisome] | several | - | - | -
fatty acid transport (reversible) | palmitoleate [peroxisome] => palmitoleate [cytoplasm] | several | - | - | -
palmitoleate transport, cytoplasm-ER membrane | palmitoleate [cytoplasm] => palmitoleate [endoplasmic reticulum membrane] | several | - | - | -
palmitoleate transport, cytoplasm-ER membrane (reversible) | palmitoleate [endoplasmic reticulum membrane] => palmitoleate [cytoplasm] | several | - | - | -
hexadecenoate (n-C16:1) transport, cytoplasm-lipid particle | palmitoleate [cytoplasm] => palmitoleate [lipid particle] | several | - | - | -
hexadecenoate (n-C16:1) transport (reversible) | palmitoleate [cytoplasm] => palmitoleate [extracellular] | several | - | - | -
hexadecenoate (n-C16:1) transport | palmitoleate [extracellular] => palmitoleate [cytoplasm] | several | - | - | -
palmitoleate transport, cell envelope-cytoplasm (reversible) | palmitoleate [cytoplasm] => palmitoleate [cell envelope] | several | - | - | -
palmitoleate transport, cell envelope-cytoplasm | palmitoleate [cell envelope] => palmitoleate [cytoplasm] | several | - | - | -
episterol transport, ER membrane-lipid particle (reversible) | episterol [lipid particle] => episterol [endoplasmic reticulum membrane] | several | - | - | -
episterol transport, ER membrane-lipid particle | episterol [endoplasmic reticulum membrane] => episterol [lipid particle] | several | - | - | -
episterol transport, cytoplasm-ER membrane (reversible) | episterol [endoplasmic reticulum membrane] => episterol [cytoplasm] | several | - | - | -
episterol transport, cytoplasm-ER membrane | episterol [cytoplasm] => episterol [endoplasmic reticulum membrane] | several | - | - | -
episterol transport (reversible) | episterol [cytoplasm] => episterol [extracellular] | several | - | W0T9C6_KLUMD or W0T3V0_KLUMD or W0TDS2_KLUMD or W0T4E3_KLUMD | -
episterol transport | episterol [extracellular] => episterol [cytoplasm] | several | - | W0T9C6_KLUMD or W0T3V0_KLUMD or W0TDS2_KLUMD or W0T4E3_KLUMD | -
episteryl ester hydrolase (18:1), lipid particle | H2O + episteryl oleate => H+ + oleate + episterol | lipid particle | 3.1.1.13 | W0T9M9_KLUMD | -
fecosteryl ester hydrolase (16:1), lipid particle | H2O + fecosteryl palmitoleate => fecosterol + H+ + palmitoleate | lipid particle | 3.1.1.13 | W0T9M9_KLUMD | -
fecosterol transport, ER membrane-lipid particle (reversible) | fecosterol [lipid particle] => fecosterol [endoplasmic reticulum membrane] | several | - | - | -
fecosterol transport, ER membrane-lipid particle | fecosterol [endoplasmic reticulum membrane] => fecosterol [lipid particle] | several | - | - | -
fecosterol transport, cytoplasm-ER membrane (reversible) | fecosterol [endoplasmic reticulum membrane] => fecosterol [cytoplasm] | several | - | - | -
fecosterol transport, cytoplasm-ER membrane | fecosterol [cytoplasm] => fecosterol [endoplasmic reticulum membrane] | several | - | - | -
fecosterol transport (reversible) | fecosterol [cytoplasm] => fecosterol [extracellular] | several | - | W0T9C6_KLUMD or W0T3V0_KLUMD or W0TDS2_KLUMD or W0T4E3_KLUMD | -
fecosterol transport | fecosterol [extracellular] => fecosterol [cytoplasm] | several | - | W0T9C6_KLUMD or W0T3V0_KLUMD or W0TDS2_KLUMD or W0T4E3_KLUMD | -
fecosterol transport (reversible) | fecosterol [cytoplasm] => fecosterol [cell envelope] | several | - | W0T9C6_KLUMD or W0T3V0_KLUMD or W0TDS2_KLUMD or W0T4E3_KLUMD | -
fecosterol transport | fecosterol [cell envelope] => fecosterol [cytoplasm] | several | - | W0T9C6_KLUMD or W0T3V0_KLUMD or W0TDS2_KLUMD or W0T4E3_KLUMD | -
fecosteryl ester hydrolase (18:1), lipid particle | H2O + fecosteryl oleate => fecosterol + H+ + oleate | lipid particle | 3.1.1.13 | W0T9M9_KLUMD | -
lanosteryl ester hydrolase (16:1), lipid particle | H2O + lanosteryl palmitoleate => H+ + palmitoleate + lanosterol | lipid particle | 3.1.1.13 | W0T9M9_KLUMD | -
lanosterol transport, ER membrane-lipid particle (reversible) | lanosterol [lipid particle] => lanosterol [endoplasmic reticulum membrane] | several | - | - | -
lanosterol transport, ER membrane-lipid particle | lanosterol [endoplasmic reticulum membrane] => lanosterol [lipid particle] | several | - | - | -
lanosterol transport, cytoplasm-ER membrane (reversible) | lanosterol [endoplasmic reticulum membrane] => lanosterol [cytoplasm] | several | - | - | -
lanosterol transport, cytoplasm-ER membrane | lanosterol [cytoplasm] => lanosterol [endoplasmic reticulum membrane] | several | - | - | -
lanosterol transport (reversible) | lanosterol [cytoplasm] => lanosterol [extracellular] | several | - | W0T9C6_KLUMD or W0T3V0_KLUMD or W0TDS2_KLUMD or W0T4E3_KLUMD | -
lanosterol transport | lanosterol [extracellular] => lanosterol [cytoplasm] | several | - | W0T9C6_KLUMD or W0T3V0_KLUMD or W0TDS2_KLUMD or W0T4E3_KLUMD | -
lanosteryl ester hydrolase (18:1), lipid particle | H2O + lanosteryl oleate => H+ + oleate + lanosterol | lipid particle | 3.1.1.13 | W0T9M9_KLUMD | -
zymosteryl ester hydrolase (16:1), lipid particle | H2O + zymosteryl palmitoleate => H+ + zymosterol + palmitoleate | lipid particle | 3.1.1.13 | W0T9M9_KLUMD | -
zymosteryl ester hydrolase (18:1), lipid particle | H2O + zymosteryl oleate => H+ + zymosterol + oleate | lipid particle | 3.1.1.13 | W0T9M9_KLUMD | -
zymosteryl ester hydrolase (16:1), cell envelope | H2O + zymosteryl palmitoleate => H+ + zymosterol + palmitoleate | cell envelope | 3.1.1.13 | W0T9M9_KLUMD | -
zymosteryl ester hydrolase (18:1), cell envelope | H2O + zymosteryl oleate => H+ + zymosterol + oleate | cell envelope | 3.1.1.13 | W0T9M9_KLUMD | -
(R)-mevalonate transport | (R)-mevalonate [extracellular] => (R)-mevalonate [cytoplasm] | several | - | - | -
(R)-mevalonate transport (reversible) | (R)-mevalonate [cytoplasm] => (R)-mevalonate [extracellular] | several | - | - | -
(R,R)-butanediol transport | (R,R)-2,3-butanediol [cytoplasm] => (R,R)-2,3-butanediol [extracellular] | several | - | - | -
(R,R)-butanediol transport (reversible) | (R,R)-2,3-butanediol [extracellular] => (R,R)-2,3-butanediol [cytoplasm] | several | - | - | -
5-formyltetrahydrofolic acid transport | 5-formyltetrahydrofolic acid [extracellular] => 5-formyltetrahydrofolic acid [cytoplasm] | several | - | - | -
5-formyltetrahydrofolate:10-formyltetrahydrofolate isomerase | 5-formyltetrahydrofolic acid + ATP + H2O => 10-formyl-THF + ADP + H+ + phosphate | cytoplasm | - | W0T403_KLUMD | -
5-formyltetrahydrofolic acid transport (reversible) | 5-formyltetrahydrofolic acid [cytoplasm] => 5-formyltetrahydrofolic acid [extracellular] | several | - | - | -
choline transport | choline [extracellular] + H+ [extracellular] => choline [cytoplasm] + H+ [cytoplasm] | several | - | W0TCJ0_KLUMD | -
Protein PNS1 (pH nine-sensitive protein 1) | choline [cytoplasm] => choline [extracellular] | several | - | W0TCW6_KLUMD | -
Protein PNS1 (pH nine-sensitive protein 1) (reversible) | choline [extracellular] => choline [cytoplasm] | several | - | W0TCW6_KLUMD | -
choline transport (reversible) | choline [cytoplasm] => choline [cell envelope] | several | - | W0TCJ0_KLUMD or W0TCW6_KLUMD | -
choline transport | choline [cell envelope] => choline [cytoplasm] | several | - | W0TCJ0_KLUMD or W0TCW6_KLUMD | -
CTP transport | CMP [mitochondrion] + CTP [cytoplasm] + H+ [cytoplasm] => CMP [cytoplasm] + CTP [mitochondrion] + H+ [mitochondrion] | several | - | W0T4S0_KLUMD | -
CTP transport, mitochondrion-mitochondrial membrane | CTP [mitochondrion] => CTP [mitochondrial membrane] | several | - | W0T4S0_KLUMD | -
CTP transport, mitochondrion-mitochondrial membrane (reversible) | CTP [mitochondrial membrane] => CTP [mitochondrion] | several | - | W0T4S0_KLUMD | -
CTP:phosphatidate cytidyltransferase | CTP + phosphatidate => diphosphate + H+ + CDP-diacylglycerol | mitochondrion | 2.7.7.41 | W0T4I1_KLUMD | -
CTP:phosphatidate cytidyltransferase (reversible) | diphosphate + H+ + CDP-diacylglycerol => CTP + phosphatidate | mitochondrion | 2.7.7.41 | W0T4I1_KLUMD | -
CTP/CMP antiport | CMP [mitochondrion] + CTP [cytoplasm] + 2 H+ [cytoplasm] => CMP [cytoplasm] + CTP [mitochondrion] + 2 H+ [mitochondrion] | several | - | W0T4S0_KLUMD | -
ergosterol transport | ergosterol [extracellular] => ergosterol [cytoplasm] | several | - | W0T9C6_KLUMD or W0T3V0_KLUMD or W0TDS2_KLUMD or W0T4E3_KLUMD | -
ergosterol transport | ergosterol [cytoplasm] => ergosterol [lipid particle] | several | - | - | -
ergosterol transport (reversible) | ergosterol [lipid particle] => ergosterol [cytoplasm] | several | - | - | -
ergosterol transport | ergosterol [cytoplasm] => ergosterol [cell envelope] | several | - | W0T9C6_KLUMD or W0T3V0_KLUMD or W0TDS2_KLUMD or W0T4E3_KLUMD | -
ergosterol transport | ergosterol [cell envelope] => ergosterol [cytoplasm] | several | - | W0T9C6_KLUMD or W0T3V0_KLUMD or W0TDS2_KLUMD or W0T4E3_KLUMD | -
ergosterol transport, cytoplasm-ER membrane | ergosterol [cytoplasm] => ergosterol [endoplasmic reticulum membrane] | several | - | - | -
ergosterol transport, cytoplasm-ER membrane (reversible) | ergosterol [endoplasmic reticulum membrane] => ergosterol [cytoplasm] | several | - | - | -
ergosterol transport (reversible) | ergosterol [cytoplasm] => ergosterol [extracellular] | several | - | W0T9C6_KLUMD or W0T3V0_KLUMD or W0TDS2_KLUMD or W0T4E3_KLUMD | -
ergosterol transport (reversible) | ergosterol [cytoplasm] => ergosterol [endoplasmic reticulum] | several | - | - | -
ergosterol transport | ergosterol [endoplasmic reticulum] => ergosterol [cytoplasm] | several | - | - | -
ergosterol transport, ER-ER membrane | ergosterol [endoplasmic reticulum] => ergosterol [endoplasmic reticulum membrane] | several | - | - | -
ergosterol transport, ER-ER membrane (reversible) | ergosterol [endoplasmic reticulum membrane] => ergosterol [endoplasmic reticulum] | several | - | - | -
ethanolamine transport | ethanolamine [extracellular] => ethanolamine [cytoplasm] | several | - | W0TCJ0_KLUMD | -
ethanolamine transport (reversible) | ethanolamine [cytoplasm] => ethanolamine [extracellular] | several | - | W0TCJ0_KLUMD | -
folic acid transport | folate [extracellular] => folate [cytoplasm] | several | - | - | -
folic acid transport (reversible) | folate [cytoplasm] => folate [extracellular] | several | - | - | -
guanine transport | guanine [extracellular] + H+ [extracellular] => guanine [cytoplasm] + H+ [cytoplasm] | several | - | W0TET6_KLUMD or W0TI41_KLUMD or W0TI41_KLUMD or Kluyveromyces_marxianus@Seq_3981 or W0T7C5_KLUMD or Kluyveromyces_marxianus@Seq_4883 or W0TI41_KLUMD or W0TIR7_KLUMD or Kluyveromyces_marxianus@Seq_713 | -
guanine transport | guanine [cytoplasm] => guanine [mitochondrion] | several | - | - | -
guanine transport (reversible) | guanine [mitochondrion] => guanine [cytoplasm] | several | - | - | -
guanine transport (reversible) | guanine [cytoplasm] + H+ [cytoplasm] => guanine [extracellular] + H+ [extracellular] | several | - | W0TET6_KLUMD or W0TI41_KLUMD or W0TI41_KLUMD or Kluyveromyces_marxianus@Seq_3981 or W0T7C5_KLUMD or Kluyveromyces_marxianus@Seq_4883 or W0TI41_KLUMD or W0TIR7_KLUMD or Kluyveromyces_marxianus@Seq_713 | -
isopentenyl diphosphate transport | isopentenyl diphosphate [cytoplasm] => isopentenyl diphosphate [mitochondrion] | several | - | - | -
isopentenyl diphosphate transport (reversible) | isopentenyl diphosphate [mitochondrion] => isopentenyl diphosphate [cytoplasm] | several | - | - | -
L-arganine transport | H+ [extracellular] + L-arginine [extracellular] => H+ [cytoplasm] + L-arginine [cytoplasm] | several | - | W0T5C5_KLUMD or W0T3V7_KLUMD or W0TG91_KLUMD or W0T6K7_KLUMD or W0TDL3_KLUMD or W0T933_KLUMD or W0T3S0_KLUMD or W0TF03_KLUMD | -
L-arganine transport | H+ [vacuole] + L-arginine [cytoplasm] => H+ [cytoplasm] + L-arginine [vacuole] | several | - | W0T4R9_KLUMD or W0TGE9_KLUMD | -
Probable vacuolar amino acid transporter YPQ3 (PQ-loop repeat-containing protein 3) (Protein RTC2) (Restriction of telomere capping protein 2) | L-arginine [vacuole] => L-arginine [cytoplasm] | several | - | W0T4R9_KLUMD or W0T6A3_KLUMD | -
arginine transport | H+ [cytoplasm] + L-arginine [cytoplasm] => H+ [mitochondrion] + L-arginine [mitochondrion] | several | - | W0T4R9_KLUMD | -
L-arganine transport (reversible) | H+ [cytoplasm] + L-arginine [cytoplasm] => H+ [extracellular] + L-arginine [extracellular] | several | - | W0T5C5_KLUMD or W0T3V7_KLUMD or W0TG91_KLUMD or W0T6K7_KLUMD or W0TDL3_KLUMD or W0T933_KLUMD or W0T3S0_KLUMD or W0TF03_KLUMD | -
Probable vacuolar amino acid transporter YPQ3 (PQ-loop repeat-containing protein 3) (Protein RTC2) (Restriction of telomere capping protein 2) (reversible) | L-arginine [cytoplasm] => L-arginine [vacuole] | several | - | W0T4R9_KLUMD or W0T6A3_KLUMD | -
ATP:L-arginine Nomega-phosphotransferase (reversible) | ATP + L-arginine => ADP + H+ + N(omega)-phospho-L-arginine | cytoplasm | 2.7.3.3 | - | -
ATP:L-arginine Nomega-phosphotransferase | ADP + H+ + N(omega)-phospho-L-arginine => ATP + L-arginine | cytoplasm | 2.7.3.3 | - | -
L-arginine phosphate transport in/out via proton symport (reversible) | H+ [cytoplasm] + N(omega)-phospho-L-arginine [cytoplasm] => H+ [extracellular] + N(omega)-phospho-L-arginine [extracellular] | several | - | - | -
L-arginine phosphate transport in/out via proton symport | H+ [extracellular] + N(omega)-phospho-L-arginine [extracellular] => H+ [cytoplasm] + N(omega)-phospho-L-arginine [cytoplasm] | several | - | - | -
L-asparagine transport | H+ [extracellular] + L-asparagine [extracellular] => H+ [cytoplasm] + L-asparagine [cytoplasm] | several | - | W0TDE1_KLUMD or W0T5C5_KLUMD or W0TG91_KLUMD or W0TDL3_KLUMD or W0T933_KLUMD or W0T3S0_KLUMD or W0TF03_KLUMD | -
L-asparagine transport | H+ [vacuole] + L-asparagine [cytoplasm] => H+ [cytoplasm] + L-asparagine [vacuole] | several | - | W0TAK7_KLUMD | -
asparagine transport | L-asparagine [cytoplasm] => L-asparagine [mitochondrion] | several | - | W0T5C5_KLUMD or W0TG91_KLUMD or W0TDL3_KLUMD or W0T933_KLUMD or W0T3S0_KLUMD or W0TF03_KLUMD | -
L-asparagine transport (reversible) | H+ [cytoplasm] + L-asparagine [cytoplasm] => H+ [extracellular] + L-asparagine [extracellular] | several | - | W0TDE1_KLUMD or W0T5C5_KLUMD or W0TG91_KLUMD or W0TDL3_KLUMD or W0T933_KLUMD or W0T3S0_KLUMD or W0TF03_KLUMD | -
L-aspartate transport | H+ [vacuole] + L-aspartate [vacuole] => H+ [cytoplasm] + L-aspartate [cytoplasm] | several | - | W0TGR0_KLUMD | -
L-glutamate transport | H+ [vacuole] + L-glutamate [vacuole] => H+ [cytoplasm] + L-glutamate [cytoplasm] | several | - | W0TGR0_KLUMD | -
L-histidine transport, vacuolar | H+ [vacuole] + L-histidine [cytoplasm] => H+ [cytoplasm] + L-histidine [vacuole] | several | - | W0T4R9_KLUMD or W0TGE9_KLUMD or W0T934_KLUMD | -
Probable vacuolar amino acid transporter YPQ3 (PQ-loop repeat-containing protein 3) (Protein RTC2) (Restriction of telomere capping protein 2) | L-histidine [vacuole] => L-histidine [cytoplasm] | several | - | W0T4R9_KLUMD or W0T6A3_KLUMD | -
L-histidine transport, mitochondrial | L-histidine [cytoplasm] => L-histidine [mitochondrion] | several | - | W0T4R9_KLUMD | -
L-histidine transport (reversible) | H+ [cytoplasm] + L-histidine [cytoplasm] => H+ [extracellular] + L-histidine [extracellular] | several | - | W0T5C5_KLUMD or W0TG91_KLUMD or W0TDL3_KLUMD or W0T933_KLUMD or W0T3S0_KLUMD or W0TF03_KLUMD | -
L-histidine transport | H+ [extracellular] + L-histidine [extracellular] => H+ [cytoplasm] + L-histidine [cytoplasm] | several | - | W0T5C5_KLUMD or W0TG91_KLUMD or W0TDL3_KLUMD or W0T933_KLUMD or W0T3S0_KLUMD or W0TF03_KLUMD | -
Probable vacuolar amino acid transporter YPQ3 (PQ-loop repeat-containing protein 3) (Protein RTC2) (Restriction of telomere capping protein 2) (reversible) | L-histidine [cytoplasm] => L-histidine [vacuole] | several | - | W0T4R9_KLUMD or W0T6A3_KLUMD | -
L-leucine transport, vacuoluar | H+ [vacuole] + L-leucine [cytoplasm] => H+ [cytoplasm] + L-leucine [vacuole] | several | - | W0TAK7_KLUMD | -
L-leucine transport | H+ [extracellular] + L-leucine [extracellular] => H+ [cytoplasm] + L-leucine [cytoplasm] | several | - | W0T5C5_KLUMD or W0TG91_KLUMD or W0TDL3_KLUMD or W0T933_KLUMD or W0T3S0_KLUMD or W0TF03_KLUMD | -
L-leucine transport (reversible) | H+ [cytoplasm] + L-leucine [cytoplasm] => H+ [extracellular] + L-leucine [extracellular] | several | - | W0T5C5_KLUMD or W0TG91_KLUMD or W0TDL3_KLUMD or W0T933_KLUMD or W0T3S0_KLUMD or W0TF03_KLUMD | -
L-lysine transport | H+ [vacuole] + L-lysine [cytoplasm] => H+ [cytoplasm] + L-lysine [vacuole] | several | - | W0T4R9_KLUMD or W0TGE9_KLUMD or W0T934_KLUMD | -
Probable vacuolar amino acid transporter YPQ3 (PQ-loop repeat-containing protein 3) (Protein RTC2) (Restriction of telomere capping protein 2) | L-lysine [vacuole] => L-lysine [cytoplasm] | several | - | W0T4R9_KLUMD or W0T6A3_KLUMD | -
lysine transport | L-lysine [cytoplasm] => L-lysine [mitochondrion] | several | - | W0T4R9_KLUMD | -
L-lysine transport (reversible) | H+ [cytoplasm] + L-lysine [cytoplasm] => H+ [extracellular] + L-lysine [extracellular] | several | - | W0T5C5_KLUMD or W0T3V7_KLUMD or W0TG91_KLUMD or W0T6K7_KLUMD or W0TDL3_KLUMD or W0T933_KLUMD or W0T3S0_KLUMD or W0TF03_KLUMD | -